Clusters of the STRING functional association network
Organism: Gloeobacter violaceus PCC 7421

Aromatic amino acid family biosynthetic process, prephenate pathway, and Novobiocin biosynthesis: tyrA, gll0524, glr0944, hisC-2, glr2600
Chorismate biosynthetic process: aroA, aroB, aroK, aroE, aroC
Histidine biosynthesis: hisH, hisA, hisB, hisIE, hisC, hisD, hisF
Nucleoside monophosphate metabolic process, and Glycine metabolic process: purB, glr0246, ycf62, gsl0442, gll0444, glr0532, purH, glr0678, glr0710, purM, glr0827, glr0847, glr1079, purE, purK, purQ, gll1392, purN, glr1465, pyrG, glr1548, glr1603, gll1621, pyrF, gll1769, fmt, gll1884, purC, purL, purF, glr2321, glr2476, guaA, glr2747, purD, glr2790, pyrB, glr2994, pyrD, purA, gll3510, glr3530, glr3531, gll3543, pyrC, pyrC-2, gll4276, gll4325, gylA
Ribonucleoside monophosphate metabolic process, and Glycine metabolic process: purB, glr0246, ycf62, gsl0442, gll0444, glr0532, purH, glr0710, purM, glr0827, glr1079, purE, purK, purQ, gll1392, purN, glr1603, gll1621, pyrF, gll1769, fmt, gll1884, purC, purL, purF, glr2476, guaA, glr2747, purD, glr2790, pyrB, pyrD, purA, glr3530, glr3531, gll3543, pyrC, pyrC-2, gll4276, gll4325, gylA
Purine nucleoside monophosphate metabolic process, and Glycine metabolic process: purB, glr0246, ycf62, gsl0442, gll0444, glr0532, purH, glr0710, purM, purE, purK, purQ, gll1392, purN, glr1603, gll1621, fmt, gll1884, purC, purL, purF, glr2476, guaA, glr2747, purD, glr2790, purA, glr3530, glr3531, gll4325, gylA
Purine biosynthesis, and Glycine catabolic process: purB, glr0246, gsl0442, purH, purM, purE, purK, purQ, purN, fmt, gll1884, purC, purL, purF, glr2476, purD, purA, glr3530, glr3531, gll4325, gylA
Purine biosynthesis: purB, gsl0442, purH, purM, purE, purK, purQ, purN, purC, purL, purF, purD, purA
De novo IMP biosynthetic process: gsl0442, purM, purQ, purN, purL, purF, purD
Glycine catabolic process, and Tetrahydrofolate interconversion: glr0246, fmt, gll1884, glr3530, glr3531, gylA
Mixed, incl. AMP salvage, and GMP metabolic process: gll0444, glr0532, glr0710, gll1392, glr1603, gll1621, guaA, glr2747
De novo UMP biosynthetic process, and Uracil phosphoribosyltransferase activity: glr0827, glr1079, pyrF, gll1769, pyrB, pyrD, gll3543, pyrC, pyrC-2, gll4276
De novo UMP biosynthetic process: glr1079, gll1769, pyrB, gll3543, pyrC
Deoxyribonucleotide biosynthetic process, and Coenzyme A metabolic process: glr0678, glr0847, glr1465, pyrG, glr1548, glr2321, glr2994, gll3510
Mixed, incl. Pyridine nucleotide biosynthetic process, and Isoprene biosynthesis: glr0035, gll0102, nadA, gll0194, gll0363, bioF, gll0473, folP, panB, gll0788, nadB, nadC, ribA, ribH, folC, ribD, folC-2, glr1457, glr1487, folE, glr1660, gll1806, gll2252, glr2441, glr2587, glr2647, glr2791, glr2845, gll2939, gll2991, glr3299, bioD, gll3525, glr3534, glr3547, glr3579, ribC, gll3622, glr4016, glr4228, bioB
Mixed, incl. Isoprene biosynthesis, and Riboflavin metabolic process: gll0102, gll0194, gll0363, bioF, folP, ribA, ribH, folC, ribD, folC-2, glr1487, folE, gll2252, glr2647, glr2791, gll2991, glr3299, bioD, glr3534, glr3547, glr3579, ribC, gll3622, bioB
Mixed, incl. Riboflavin metabolic process, and Folic acid-containing compound biosynthetic process: gll0363, bioF, folP, ribA, ribH, folC, ribD, folC-2, glr1487, folE, glr2647, gll2991, bioD, glr3534, glr3579, ribC, bioB
Folate biosynthesis, and Folylpolyglutamate synthetase: folP, folC, folC-2, glr1487, glr2647
Riboflavin metabolic process: ribA, ribH, ribD, glr3534, ribC
Isoprene biosynthesis: gll0102, gll0194, gll2252, glr2791, glr3299, glr3547, gll3622
Pyridine nucleotide biosynthetic process, and Pantothenate biosynthesis: glr0035, nadA, gll0473, panB, gll0788, nadB, nadC, glr1457, glr1660, gll1806, glr2441, glr2587, glr2845, gll2939, gll3525, glr4016, glr4228
Pyridine nucleotide biosynthetic process: gll0473, gll0788, glr1660, glr2441, glr2587, gll3525, glr4016
Pantothenate biosynthesis, and Cyanoamino acid metabolism: glr0035, panB, glr1457, gll1806, glr2845, gll2939, glr4228
Carbon metabolism: rpiA, gap1, fda, gll0756, gll0781, fda-2, tpi, gll1114, gll1117, gll1167, gll1169, zwf, gll1596, gll1597, gll1688, gll1692, gll1875, gll1999, gll2121, prk, serA, rbcL, rbcS, prk-2, glr2297, pgk, gll2315, gll2598, gll2818, fbp, zwf-2, opcA, glr3180, gap1-2, fbp-2, glr3377, gll3464, gll3495, gll3538, gll3548, gll3630, gsr3698, prk-3
Carbon metabolism: gap1, fda, gll0756, fda-2, tpi, gll1114, gll1167, gll1169, zwf, gll1596, gll1597, gll1692, gll1875, gll1999, gll2121, prk, serA, rbcL, rbcS, prk-2, glr2297, pgk, gll2598, fbp, zwf-2, opcA, glr3180, gap1-2, fbp-2, glr3377, gll3464, gll3495, gll3630, gsr3698, prk-3
Glycolytic process, and Pentose phosphate pathway: fda, gll0756, fda-2, tpi, gll1114, gll1167, gll1169, zwf, gll1596, gll1597, gll1692, gll1875, gll1999, gll2121, serA, glr2297, pgk, gll2598, fbp, gap1-2, fbp-2, glr3377, gll3464, gll3495, gll3630
Glycolytic process, and Pentose phosphate pathway: fda, fda-2, tpi, gll1114, gll1167, gll1169, zwf, gll1597, gll1692, gll1999, gll2121, glr2297, pgk, fbp, gap1-2, fbp-2, glr3377, gll3495, gll3630
Glycolytic process, and Transaldolase activity: fda, fda-2, tpi, gll1597, gll1692, gll1999, gll2121, glr2297, pgk, fbp, gap1-2, fbp-2, glr3377, gll3495
Glycolysis: fda, tpi, gll1692, gll1999, gll2121, pgk, gap1-2, gll3495
Transaldolase activity, and Sugar-phosphatase activity: gll1597, glr2297, fbp, fbp-2, glr3377
Galactose metabolism, and Glucose metabolism: gll1114, gll1167, gll1169, zwf, gll3630
Phosphoglycerate mutase activity, and Phosphoglycerate dehydrogenase activity: gll0756, gll1596, gll1875, serA, gll2598
Phosphoribulokinase, and Ribulose-bisphosphate carboxylase activity: prk, rbcL, rbcS, prk-2, prk-3
NADPH regeneration, and Carbohydrate kinase, FGGY: rpiA, gll0781, gll1117, gll1688, gll2818, gll3548
Pyruvate metabolism, and Valine, leucine and isoleucine biosynthesis: ppc, leuA, gll0564, gll0879, gll1092, gll1094, ilvN, gll1225, glr1529, glr1530, gll1985, gll2149, leuA-2, gll2542, gll2569, ilvE, ilvC, glr2690, glr2706, ilvB, glr2844, glr2846, glr2871, glr3012, glr3029, icd, ilvD, ilvG, gll3323, gll3324, leuC, glr3418, leuB, glr3745, gll3998, glr4087
Pyruvate metabolism, and Valine, leucine and isoleucine biosynthesis: ppc, leuA, gll0564, gll0879, gll1092, gll1094, ilvN, gll1225, glr1529, glr1530, gll1985, gll2149, leuA-2, gll2542, gll2569, ilvE, ilvC, glr2690, ilvB, glr2844, glr2846, glr2871, glr3029, ilvD, ilvG, gll3323, gll3324, leuC, glr3418, leuB, glr3745
Valine, leucine and isoleucine biosynthesis, and Pyruvate metabolism: ppc, leuA, gll0879, ilvN, gll1225, gll1985, gll2149, leuA-2, gll2542, ilvE, ilvC, glr2690, ilvB, ilvD, ilvG, gll3323, gll3324, leuC, glr3418, leuB, glr3745
Valine, leucine and isoleucine biosynthesis: leuA, ilvN, gll1225, leuA-2, ilvE, ilvC, ilvB, ilvD, ilvG, leuC, glr3418, leuB
C5-Branched dibasic acid metabolism: ilvN, ilvC, ilvB, ilvG, leuC, glr3418, leuB
Valine, leucine and isoleucine biosynthesis: leuA, gll1225, leuA-2, ilvE, ilvD
